One subsystem of 16bestgem Nannochloropsis gaditana, a genome-scale metabolic model of Microchloropsis gaditana: 3 reactions and 2 genes.

- UDP-α-D-galactose + an N-acetyl-β-D-glucosaminyl-R → a type 2 histo-blood group antigen precursor disaccharide + H+ + UDP in the cytosol. GalT, encoded by Naga_101232g1 and Naga_100181g4.
- UDP-α-D-galactose + an N-acetyl-β-D-glucosaminyl-(1,3)-β-D-galactosyl-(1,4)-N-acetyl-β-D-glucosaminyl-R → an i antigen + H+ + UDP in the cytosol. RXN-15276, encoded by Naga_101232g1 and Naga_100181g4.
- UDP-α-D-galactose + a β-D-Gal-(1→4)-β-D-GlcNAc-(1→3)-[β-D-GlcNAc-(1→6)]-β-D-Gal-(1→4)-β-D-GlcNAc-R → an I antigen + H+ + UDP in the cytosol. RXN-15278, encoded by Naga_101232g1 and Naga_100181g4.

Subsystem: i antigen and I antigen biosynthesis